L-lysine biosynthesis via DAP pathway in Parafilimonas terrae

Class: Amino-acid biosynthesis. Proteins placed by automatic annotation (unreviewed entries).

Sub-pathway: (S)-tetrahydrodipicolinate from L-aspartate
Step 1 of 4: aspartate kinase (EC 2.7.2.4). Genes: SAMN05444277_10290 (A0A1I5TEP3), SAMN05444277_107143 (A0A1I5X1L0)
  L-aspartate + ATP = 4-phospho-L-aspartate + ADP [RHEA:23776]
Step 1 of 4: aspartate kinase (EC 2.7.2.4); homoserine dehydrogenase (EC 1.1.1.3). Genes: SAMN05444277_11529 (A0A1I5Z051)
  L-aspartate + ATP = 4-phospho-L-aspartate + ADP [RHEA:23776]
  L-homoserine + NAD(+) = L-aspartate 4-semialdehyde + NADH + H(+) [RHEA:15757]
  L-homoserine + NADP(+) = L-aspartate 4-semialdehyde + NADPH + H(+) [RHEA:15761]
Step 2 of 4: aspartate-semialdehyde dehydrogenase (EC 1.2.1.11). Genes: asd (SAMN05444277_109121, A0A1I5XRE7)
  L-aspartate 4-semialdehyde + phosphate + NADP(+) = 4-phospho-L-aspartate + NADPH + H(+) [RHEA:24284]
Step 3 of 4: 4-hydroxy-tetrahydrodipicolinate synthase (EC 4.3.3.7). Genes: dapA (SAMN05444277_10536, A0A1I5VKD1)
  L-aspartate 4-semialdehyde + pyruvate = (2S,4S)-4-hydroxy-2,3,4,5-tetrahydrodipicolinate + H2O + H(+) [RHEA:34171]

Sub-pathway: DL-2,6-diaminopimelate from LL-2,6-diaminopimelate
Step 1 of 1: diaminopimelate epimerase (EC 5.1.1.7). Genes: dapF (SAMN05444277_112117, A0A1I5YJM4)
  (2S,6S)-2,6-diaminopimelate = meso-2,6-diaminopimelate [RHEA:15393]

Sub-pathway: L-lysine from DL-2,6-diaminopimelate
Step 1 of 1: diaminopimelate decarboxylase (EC 4.1.1.20). Genes: lysA (SAMN05444277_106292, A0A1I5WNT0)
  meso-2,6-diaminopimelate + H(+) = L-lysine + CO2 [RHEA:15101]
